MapMan bin: Nutrient uptake > nitrogen assimilation > glutamate deamination > glutamate dehydrogenase
Species: Lotus japonicus
Database: MapMan bin assignment (PLAZA 5.0)
Identifier: 25.1.5.1
Parent bin: Nutrient uptake > nitrogen assimilation > glutamate deamination

Genes assigned to this bin (5):
Lj1g0010014, Lj2g0026992, Lj3g0000235, Lj3g0001136, Lj4g0018858
